Organism: Paenibacillus pini JCM 16418. Proteins placed by automatic annotation (unreviewed entries).

Sub-pathway: glycine from L-serine
Step 1 of 1: glycine hydroxymethyltransferase (EC 2.1.2.1). Genes: glyA (JCM16418_4372, W7YH07)
  (6R)-5,10-methylene-5,6,7,8-tetrahydrofolate + glycine + H2O = (6S)-5,6,7,8-tetrahydrofolate + L-serine [RHEA:15481]

Pathway: glycine biosynthesis (amino-acid biosynthesis) in Paenibacillus pini JCM 16418.
